Cysteine biosynthesis in Limnobaculum parvum HYN0051

Genome GCF_003096015.2 (Gammaproteobacteria); 7 of 8 orthologous groups present.

- CysN, Sulfate adenylyltransferase large subunit (COG2895; EC 2.7.7.4): HYN51_RS09710 (WP_108899849.1, 486 aa)
- CysC, Adenylylsulfate kinase (COG0529; EC 2.7.1.25): HYN51_RS09705 (WP_108899848.1, 198 aa)
- CysH, Phosphoadenylyl sulfate (PAPS) reductase (COG0175; EC 1.8.4.8): HYN51_RS09715 (WP_108902017.1, 302 aa), HYN51_RS09750 (WP_108899856.1, 244 aa)
- CysJ, Sulfite reductase alpha subunit (flavoprotein) (COG0369; EC 1.8.1.2): HYN51_RS09760 (WP_108899858.1, 601 aa)
- CysI, Sulfite reductase beta subunit (hemoprotein) (COG0155; EC 1.8.1.2): HYN51_RS09755 (WP_108899857.1, 565 aa)
- CysE, Serine acetyltransferase (COG1045; EC 2.3.1.30): HYN51_RS14855 (WP_108900730.1, 272 aa)
- CysK, Cysteine synthase (COG0031; EC 2.5.1.47): HYN51_RS04140 (WP_108901685.1, 294 aa), HYN51_RS04180 (WP_108901692.1, 322 aa), HYN51_RS10215 (WP_108899930.1, 346 aa)
Not found in this genome: MET3 (COG2046)
